Starch and sucrose metabolism in unclassified Oscillibacter (metagenomic species pangenome msp_0670)
Subsystem of Gut microbiome atlas model msp_0670, a genome-scale metabolic model of unclassified Oscillibacter (metagenomic species pangenome msp_0670). It holds 11 reactions.
The model file names no subsystems; reactions are grouped by the subsystem or pathway that their identifiers have in BiGG, VMH, KEGG or MetaCyc, so a group may be only a fragment of its pathway.

1. beta-D-Glucoside glucohydrolase, EC 3.2.1.21
   H2O + CELB → 2 beta-D-Glucose  (cytosol)

2. 1,4-beta-D-Glucan glucohydrolase, EC 3.2.1.74, 3.2.1.21
   H2O + CELB → 2 D-Glucose  (cytosol)

3. Amylomaltase (maltotriose), EC 2.4.1.25
   Maltose + Amylotriose ⇌ D-Glucose + Maltotetraose  (cytosol)

4. Amylomaltase (maltotetraose), EC 2.4.1.25
   Maltose + Maltotetraose ⇌ D-Glucose + Maltopentaose  (cytosol)

5. Amylomaltase (maltopentaose), EC 2.4.1.25
   Maltose + Maltopentaose ⇌ D-Glucose + Maltohexaose  (cytosol)

6. 1,4-alpha-D-Glucan:orthophosphate alpha-D-glucosyltransferase, EC 2.4.1.1
   Phosphate + H+ + Starch ⇌ Glucose-1-phosphate + Amylose  (cytosol)

7. ATP:alpha-D-glucose-1-phosphate adenyltransferase, EC 2.7.7.27
   ATP + Glucose-1-phosphate ⇌ PPi + ADPglucose  (cytosol)

8. Cyclomaltodextrin dextrin-hydrolase (decyclizing), EC 3.2.1.54
   H2O + Cyclomaltodextrin → Maltodextrin  (cytosol)

9. D-Glucoside glucohydrolase, EC 3.2.1.21
   H2O + D-Glucoside → D-Glucose + ROH  (cytosol)

10. 1,4-alpha-D-Glucan maltohydrolase, EC 3.2.1.2
   Starch → 4 D-Glucose + Maltose  (cytosol)

11. alpha-D-Glucoside glucohydrolase, EC 3.2.1.20
   H2O + Maltose → 2 D-Glucose  (cytosol)